Protein modification > phosphorylation > protein aspartate phosphatase superfamily > FCP phosphatase families > subcluster I phosphatase
Pisum sativum, MapMan bin assignment (PLAZA 5.0)

Identifier: 18.4.26.1.7
Parent bin: Protein modification > phosphorylation > protein aspartate phosphatase superfamily > FCP phosphatase families

Genes assigned to this bin (7):
Psat0s3273g0040, Psat0s4383g0040, Psat1g126480, Psat3g036200, Psat3g036280, Psat3g202960, Psat3g203040
